# Nucleotide metabolism > purines > GMP biosynthesis

Organism: Oryza sativa Kitaake
Source: MapMan bin assignment (PLAZA 5.0)

Nucleotide metabolism > purines > GMP biosynthesis > AMP deaminase activities (3):
- OsKitaake07g260200
- OsKitaake07g284000
- OsKitaake05g126300

Nucleotide metabolism > purines > GMP biosynthesis > IMP dehydrogenase (IMPDH) (1):
OsKitaake03g361800

Nucleotide metabolism > purines > GMP biosynthesis > GMP synthetase (GMPS) (1):
- OsKitaake08g114400

Identifier: 6.1.2
Parent bin: Nucleotide metabolism > purines
Child terms with annotated genes: Nucleotide metabolism > purines > GMP biosynthesis > AMP deaminase activities (3); Nucleotide metabolism > purines > GMP biosynthesis > IMP dehydrogenase (IMPDH) (1); Nucleotide metabolism > purines > GMP biosynthesis > GMP synthetase (GMPS) (1)
